Organism: Streptomyces gardneri. Proteins placed by automatic annotation (unreviewed entries).

Sub-pathway: D-alanine from L-alanine
Step 1 of 1: alanine racemase (EC 5.1.1.1). Genes: alr (SGA01_20910, A0A4Y3RFE0)
  L-alanine = D-alanine [RHEA:20249]

Pathway: D-alanine biosynthesis (amino-acid biosynthesis) in Streptomyces gardneri.
